Tetrahydrofolylpolyglutamate biosynthesis in Photinus pyralis

Class: Cofactor biosynthesis. Proteins placed by automatic annotation (unreviewed entries).

Member: tetrahydrofolate synthase (EC 6.3.2.17). Genes: PPYR_06025 (A0A5N4ASE2)
  (6S)-5,6,7,8-tetrahydrofolyl-(gamma-L-Glu)(n) + L-glutamate + ATP = (6S)-5,6,7,8-tetrahydrofolyl-(gamma-L-Glu)(n+1) + ADP + phosphate + H(+) [RHEA:10580]
